Pathway: DNA replication - Lysobacter capsici
KEGG pathway lcp03030
Organism: Lysobacter capsici (Prokaryotes > Bacteria > other Gammaproteobacteria > Lysobacter)
Derived from the reference map by orthology, which does not show that the pathway is active here.
Class: Genetic Information Processing > Replication and repair

Genes
dnaQ (LC55x_3496): DNA polymerase III, epsilon subunit [K02342; EC 2.7.7.7]
LC55x_1847: DNA polymerase III, &alpha subunit [K02337; EC 2.7.7.7]
dnaX (LC55x_3469): DNA polymerase III, subunit gamma and tau [K02343; EC 2.7.7.7]
holB (LC55x_3442): DNA polymerase III, delta' subunit [K02341; EC 2.7.7.7]
holA (LC55x_1797): DNA polymerase III, delta subunit [K02340; EC 2.7.7.7]
LC55x_4337: DNA polymerase III chi subunit, HolC family protein [K02339; EC 2.7.7.7]
dnaN (LC55x_0002): DNA polymerase III, beta subunit [K02338; EC 2.7.7.7]
LC55x_1642: dnaB-like helicase N terminal domain protein [K02314; EC 5.6.2.3]
dnaB (LC55x_2767): replicative DNA helicase [K02314; EC 5.6.2.3]
dnaG (LC55x_0497): DNA primase [K02316; EC 2.7.7.101]
ssb (LC55x_1483): single-stranded DNA-binding family protein [K03111]
LC55x_3497: RNase H family protein [K03469; EC 3.1.26.4]
LC55x_1851: ribonuclease HII family protein [K03470; EC 3.1.26.4]
polA (LC55x_5047): DNA polymerase I, 3' --5' polymerase, 5' --3' and 3' --5' exonuclease [K02335; EC 2.7.7.7]
ligA (LC55x_2915): DNA ligase, NAD-dependent [K01972; EC 6.5.1.2]
